Polypeptide chain elongation in Hydnomerulius pinastri MD-312

Class: Protein biosynthesis. Proteins placed by automatic annotation (unreviewed entries).

Member. Genes: HYDPIDRAFT_182287 (A0A0C9WEF7)
  ATP + H2O = ADP + phosphate + H(+) [RHEA:13065]
